EMBL GEMs Phenylobacterium immobile ATCC 35973 strain E: Pyruvate metabolism
Organism: Phenylobacterium immobile ATCC 35973 strain E
8 reactions and 7 genes.
The model file names no subsystems; reactions are grouped by the subsystem or pathway that their identifiers have in BiGG, VMH, KEGG or MetaCyc, so a group may be only a fragment of its pathway.

1. Acetate kinase (ACKr), EC 2.7.2.15
   Acetate + ATP <-> Acetyl phosphate + ADP  (cytosol)
   Genes: WP_091740802.1

2. Phosphotransacetylase (PTAr), EC 2.3.1.8
   Acetyl-CoA + Phosphate <-> Acetyl phosphate + CoA  (cytosol)
   Genes: WP_091740799.1

3. Acetyl-CoA synthetase (ACS), EC 6.2.1.1
   Acetate + ATP + CoA -> Acetyl-CoA + AMP + Diphosphate  (cytosol)
   Genes: WP_091735249.1

4. Acetaldehyde dehydrogenase (acetylating) (ACALD), EC 1.2.1.10
   Acetaldehyde + CoA + NAD+ <-> Acetyl-CoA + H+ + NADH  (cytosol)
   Genes: WP_091737359.1

5. D-Lactaldehyde NAD+ oxidoreductase (glutathione-formylating) (LALDO)
   Reduced glutathione + D-Lactaldehyde + NAD+ <-> H+ + (R)-S-Lactoylglutathione + NADH  (cytosol)
   Genes: WP_091742953.1

6. Oxaloacetate decarboxylase (OAADC), EC 4.1.1.3
   H+ + Oxaloacetate -> CO2 + Pyruvate  (cytosol)
   Genes: WP_091742304.1

7. Alcohol dehydrogenase  reverse rxn  acetaldehyde   ethanol (ALCD2ir), EC 1.1.1.71
   Acetaldehyde + H+ + NADH -> Ethanol + NAD+  (cytosol)
   Genes: WP_091740691.1

8. Alcohol dehydrogenase (ethanol) (ALCD2x), EC 1.1.1.71
   Ethanol + NAD+ <-> Acetaldehyde + H+ + NADH  (cytosol)
   Genes: WP_091740691.1 or WP_091742953.1

Genes: WP_091737359.1, WP_091740802.1, WP_091735249.1, WP_091740691.1, WP_091742953.1, WP_091742304.1, WP_091740799.1